# Sulfur relay system - Sulfuricella denitrificans
KEGG pathway sdr04122
Organism: Sulfuricella denitrificans (Prokaryotes > Bacteria > Betaproteobacteria > Sulfuricella)
The steps and any description are KEGG's general ones. This genome's genes are matched to them by orthology.
Class: Genetic Information Processing > Folding, sorting and degradation

[Interactions and regulation (reference wiring, genes placed by orthology)]
* iscS/SCD_n00149 [iscS]/SCD_n01254 [iscS] activates SCD_n02722 [TST]/SCD_n03108 [TST].
* iscS/SCD_n00149 [iscS]/SCD_n01254 [iscS] activates SCD_n00528 [tusA]/SCD_n00799 [tusA]/SCD_n00160 [tusA].
* SCD_n00528 [tusA]/SCD_n00799 [tusA]/SCD_n00160 [tusA] activates dsrE.
* dsrE activates dsrF.
* SCD_n00050 [moaD]/SCD_n01272 [moaD] binds SCD_n02701 [moeB].
* SCD_n00050 [moaD]/SCD_n01272 [moaD] activates SCD_n01271 [MOCS2B].
* iscS/SCD_n00149 [iscS]/SCD_n01254 [iscS] activates SCD_n02701 [moeB].
* dsrH activates dsrF.

[Genes]
* SCD_n00149: class V aminotransferase [K04487; EC 2.8.1.7]
* SCD_n01254: cysteine desulfurase [K04487; EC 2.8.1.7]
* iscS (SCD_n01255): cysteine desulfurase [K04487; EC 2.8.1.7]
* SCD_n02722: 3-mercaptopyruvate sulfurtransferase [K01011; EC 2.8.1.1, 2.8.1.2]
* SCD_n03108: Rhodanese-like protein [K01011; EC 2.8.1.1, 2.8.1.2]
* SCD_n00528: hypothetical protein [K04085; EC 2.8.1.-]
* SCD_n00799: hypothetical protein [K04085; EC 2.8.1.-]
* SCD_n00160: hypothetical protein [K04085; EC 2.8.1.-]
* dsrH (SCD_n02714): DsrH protein [K07237]
* dsrF (SCD_n02715): sulfur relay protein TusC/DsrF [K07236]
* dsrE (SCD_n02716): sulfur relay protein TusD/DsrE [K07235; EC 2.8.1.-]
* mnmA (SCD_n00785): tRNA (5-methylaminomethyl-2-thiouridylate)-methyltransferase [K00566; EC 2.8.1.13]
* SCD_n01271: molybdopterin converting factor, large subunit [K03635; EC 2.8.1.12]
* moaA1 (SCD_n01290): GTP cyclohydrolase subunit MoaA [K03639; EC 4.1.99.22]
* moaA1 (SCD_n03112): GTP cyclohydrolase subunit MoaA [K03639; EC 4.1.99.22]
* SCD_n00050: hypothetical protein [K03636]
* SCD_n01272: molybdopterin synthase small subunit [K03636]
* SCD_n02701: adenylyltransferase [K21029; EC 2.7.7.80]
* moaC (SCD_n00797): molybdenum cofactor biosynthesis protein C [K03637; EC 4.6.1.17]
* mogA (SCD_n00834): molybdopterin biosynthesis protein [K03831; EC 2.7.7.75]
* SCD_n00532: thiamine biosynthesis protein ThiS [K03154]
